Arabinogalactan biosynthesis - Mycobacterium - Spirosoma radiotolerans
KEGG pathway srd00572
Organism: Spirosoma radiotolerans (Prokaryotes > Bacteria > Bacteroidota > Spirosoma)
The steps and any description are KEGG's general ones. This genome's genes are matched to them by orthology.
Only part of this genome's gene assignments is listed here.
Class: Metabolism > Glycan biosynthesis and metabolism

## Reactions
  Decaprenol phosphate + UDP-N-acetyl-D-glucosamine => GlcNAc-pyrophosphoryldecaprenol. UDP-N-acetyl-D-glucosamine + Decaprenol phosphate <=> UMP + GlcNAc-pyrophosphoryldecaprenol (R12075, EC 2.7.8.35). Catalysed by UDP-GlcNAc:undecaprenyl-phosphate/decaprenyl-phosphate GlcNAc-1-phosphate transferase: SD10_08665.
